2-deoxy-D-ribose 1-phosphate degradation in Enterobacter cloacae subsp. cloacae ATCC 13047

Class: Carbohydrate degradation. Proteins placed by automatic annotation (unreviewed entries).

Sub-pathway: D-glyceraldehyde 3-phosphate and acetaldehyde from 2-deoxy-alpha-D-ribose 1-phosphate
Step 2 of 2: deoxyribose-phosphate aldolase (EC 4.1.2.4). Genes: deoC (ECL_00793, A0A0H3CIH0)
  2-deoxy-D-ribose 5-phosphate = D-glyceraldehyde 3-phosphate + acetaldehyde [RHEA:12821]
